A KEGG organism pathway
Organism: Hymenobacter weizhouensis (Prokaryotes > Bacteria > Bacteroidota > Hymenobacter)
The steps and any description are KEGG's general ones. This genome's genes are matched to them by orthology.
Only part of this genome's gene assignments is listed here.

## Genes
  pfkA (OIS53_02575): 6-phosphofructokinase 1 [K00850; EC 2.7.1.11]
  ppk1 (OIS53_06295): polyphosphate kinase [K00937; EC 2.7.4.1]
  ppk1 (OIS53_16980): polyphosphate kinase [K00937; EC 2.7.4.1]
  pnp (OIS53_04640): polyribonucleotide nucleotidyltransferase [K00962; EC 2.7.7.8]
  rho (OIS53_19580): transcription termination factor Rho [K03628]
  dnaK (OIS53_09250): molecular chaperone DnaK [K04043]
  groL (OIS53_03565): chaperonin GroEL [K04077; EC 5.6.1.7]

Name of this pathway: RNA degradation - Hymenobacter weizhouensis
KEGG pathway hyu03018
Class: Genetic Information Processing > Folding, sorting and degradation
